One subsystem of Gut microbiome atlas model msp_0572, a genome-scale metabolic model of Lachnospira sp. 2789STDY5834967 / Clostridiales bacterium KLE1615 & 41 12 two minus (metagenomic species pangenome msp_0572): 8 reactions.
The model file names no subsystems; reactions are grouped by the subsystem or pathway that their identifiers have in BiGG, VMH, KEGG or MetaCyc, so a group may be only a fragment of its pathway.

- L-methylmalonyl-CoA ⇌ Succinyl-CoA in the cytosol. (R)-2-Methyl-3-oxopropanoyl-CoA CoA-carbonylmutase (EC 5.4.99.2), no gene assigned.
- 2-Oxoglutarate + L-Leucine ⇌ L-Glutamate + 4MOP in the cytosol. L-Leucine:2-oxoglutarate aminotransferase (EC 2.6.1.42, 2.6.1.6, 2.6.1.67), no gene assigned.
- 2-Oxoglutarate + L-Valine ⇌ L-Glutamate + 3-Methyl-2-oxobutanoate in the cytosol. L-Valine:2-oxoglutarate aminotransferase (EC 2.6.1.42, 2.6.1.6), no gene assigned.
- 2-Oxoglutarate + L-Isoleucine ⇌ L-Glutamate + 3MOP in the cytosol. L-Isoleucine:2-oxoglutarate aminotransferase (EC 2.6.1.42), no gene assigned.
- ATP + Propionyl-CoA + H2CO3 → ADP + Phosphate + H+ + D-methylmalonyl-CoA in the cytosol. Propanoyl-CoA:carbon-dioxide ligase (ADP-forming) (EC 6.4.1.3), no gene assigned.
- 3-Hydroxyisovaleryl-CoA → H2O + Dimethylacryloyl-CoA in the cytosol. 3-Hydroxyisopentyl-CoA hydro-lyase (EC 4.2.1.17), no gene assigned.
- 2-methyl-3-hydroxy-butyryl-CoA ⇌ H2O + Tiglyl-CoA in the cytosol. (2S,3S)-3-Hydroxy-2-methylbutanoyl-CoA hydro-liase (EC 4.2.1.17), no gene assigned.
- H2O + Methacrylyl-CoA ⇌ (S)-3-Hydroxyisobutyryl-CoA in the cytosol. (S)-3-Hydroxyisobutyryl-CoA hydro-lyase (EC 4.2.1.17), no gene assigned.

Subsystem: Valine, leucine and isoleucine degradation